A KEGG organism pathway
Organism: Candidatus Cardinium hertigii (Prokaryotes > Bacteria > Bacteroidota > Cardinium)
Projected from a reference pathway through KEGG orthologs, so not all of it need apply to this organism.

[Reactions]
  Malonyl-[acp] methyl ester => 3-Ketoglutaryl-[acp] methyl ester. Malonyl-[acp] methyl ester + Malonyl-[acyl-carrier protein] <=> 3-Ketoglutaryl-[acp] methyl ester + CO2 + Acyl-carrier protein (R10115, EC 2.3.1.179). Catalysed by 3-oxoacyl-[acyl-carrier-protein] synthase II: fabF (DK880_00565).
  3-Ketoglutaryl-[acp] methyl ester => 3-Hydroxyglutaryl-[acp] methyl ester. 3-Ketoglutaryl-[acp] methyl ester + NADPH + H+ <=> 3-Hydroxyglutaryl-[acp] methyl ester + NADP+ (R10116, EC 1.1.1.100). Catalysed by 3-oxoacyl-[acyl-carrier protein] reductase: fabG (DK880_00666).
  Glutaryl-[acp] methyl ester => 3-Ketopimeloyl-[acp] methyl ester. Glutaryl-[acp] methyl ester + Malonyl-[acyl-carrier protein] <=> 3-Ketopimeloyl-[acp] methyl ester + CO2 + Acyl-carrier protein (R10119, EC 2.3.1.179). Catalysed by 3-oxoacyl-[acyl-carrier-protein] synthase II: fabF.
  3-Ketopimeloyl-[acp] methyl ester => 3-Hydroxypimeloyl-[acp] methyl ester. 3-Ketopimeloyl-[acp] methyl ester + NADPH + H+ <=> 3-Hydroxypimeloyl-[acp] methyl ester + NADP+ (R10120, EC 1.1.1.100). Catalysed by 3-oxoacyl-[acyl-carrier protein] reductase: fabG.
  Biotin => Biotinyl-5'-AMP. ATP + Biotin <=> Diphosphate + Biotinyl-5'-AMP (R01074, EC 6.3.4.15). Catalysed by BirA family transcriptional regulator, biotin operon repressor / biotin---[acetyl-CoA-carboxylase] ligase: birA (DK880_00896).
  Biotinyl-5'-AMP => Holo-[carboxylase]. Biotinyl-5'-AMP + Apo-[carboxylase] <=> AMP + Holo-[carboxylase] (R05145, EC 6.3.4.15). Catalysed by BirA family transcriptional regulator, biotin operon repressor / biotin---[acetyl-CoA-carboxylase] ligase: birA.

The pathway described above: Biotin metabolism - Candidatus Cardinium hertigii
KEGG pathway cher00780
Class: Metabolism > Metabolism of cofactors and vitamins
